SUMO is conjugated to E1 (UBA2:SAE1)

Organism: Caenorhabditis elegans
Source: Reactome R-CEL-3065676

Inferred computationally, by protein orthology, from the curated human pathway; names of forms and residue numbers follow that pathway's proteins.

Parent pathway: Processing and activation of SUMO

References, PMID: 20164921, 20674646, 21102611, 19923268

Steps:

Step 1. Conjugation of SUMO1 to UBA2:SAE1
Reaction: ATP + smo-1 + UBA2:SAE1 -> SUMO1:UBA2:SAE1 + AMP + PPi
Compartment: nucleoplasm
Catalysed by: UBA2:SAE1, SUMO activating enzyme activity (active unit: UBA2 (uba-2))
Where:
  UBA2:SAE1 = complex of UBA2 (uba-2), aos-1
  SUMO1:UBA2:SAE1 = complex of aos-1, SUMO1:UBA2
  SUMO1:UBA2 = complex of smo-1 {S-(glycyl)-L-cysteine (Cys-Gly) at 97}, SUMO1-C173-UBA2 (uba-2)
  SUMO1-C173-UBA2 (uba-2): with S-(glycyl)-L-cysteine (Cys-Gly) at 173
References, PMID: 20164921, 19107418, 10187858, 20501649, 9920803
Follows, from another pathway: SENP1,2,5 proteolytically process SUMO1 (in SUMO is proteolytically processed)
Leads on, in another pathway, to: Transfer of SUMO1 from E1 to UBE2I (UBC9) (in SUMO is transferred from E1 to E2 (UBE2I, UBC9))

Participating genes (3): aos-1, smo-1, uba-2